Coenzyme metabolism > tetrapyrrole biosynthesis > heme biosynthesis and modification > ferrochelatase
Beta vulgaris subsp. vulgaris, MapMan bin assignment (MapMan store resource 534)

Identifier: 7.12.5.1
Parent bin: Coenzyme metabolism > tetrapyrrole biosynthesis > heme biosynthesis and modification

Genes assigned to this bin (3):
- bv2_033330_nrat
- bv9_219840_yadp
- bv3_051760_grws
